MapMan bin: RNA biosynthesis > RNA polymerase II-dependent transcription > transcription co-activation > MEDIATOR complex > other components > component MED26
Species: Chenopodium quinoa
Database: MapMan bin assignment (PLAZA 5.0)
Identifier: 15.3.4.4.5.2
Parent bin: RNA biosynthesis > RNA polymerase II-dependent transcription > transcription co-activation > MEDIATOR complex > other components

Genes assigned to this bin (2):
- LOC110710492 (probable mediator of RNA polymerase II transcription subunit 26b)
- AUR62018377
